Glycerolipid metabolism in Nothoprocta pentlandii

Class: Lipid metabolism. Proteins placed by automatic annotation (unreviewed entries).

Member: diacylglycerol kinase (ATP) (EC 2.7.1.107). Genes: Dgkd_0 (NOTPEN_R12889, A0A7K6ZPA1)
  a 1,2-diacyl-sn-glycerol + ATP = a 1,2-diacyl-sn-glycero-3-phosphate + ADP + H(+) [RHEA:10272]
  1,2-di-(9Z-octadecenoyl)-sn-glycerol + ATP = 1,2-di-(9Z-octadecenoyl)-sn-glycero-3-phosphate + ADP + H(+) [RHEA:40327]
Member: diacylglycerol kinase (ATP) (EC 2.7.1.107). Genes: Dgki (NOTPEN_R10422, A0A7K6ZM77)
  a 1,2-diacyl-sn-glycerol + ATP = a 1,2-diacyl-sn-glycero-3-phosphate + ADP + H(+) [RHEA:10272]
  1,2-di-(9Z-octadecenoyl)-sn-glycerol + ATP = 1,2-di-(9Z-octadecenoyl)-sn-glycero-3-phosphate + ADP + H(+) [RHEA:40327]
  1-octadecanoyl-2-(5Z,8Z,11Z,14Z-eicosatetraenoyl)-sn-glycerol + ATP = 1-octadecanoyl-2-(5Z,8Z,11Z,14Z-eicosatetraenoyl)-sn-glycero-3-phosphate + ADP + H(+) [RHEA:40323]
Member: diacylglycerol kinase (ATP) (EC 2.7.1.107); alkylglycerol kinase (EC 2.7.1.93). Genes: Dgkq (NOTPEN_R03702, A0A7K7A3M6)
  a 1,2-diacyl-sn-glycerol + ATP = a 1,2-diacyl-sn-glycero-3-phosphate + ADP + H(+) [RHEA:10272]
  1,2-di-(9Z-octadecenoyl)-sn-glycerol + ATP = 1,2-di-(9Z-octadecenoyl)-sn-glycero-3-phosphate + ADP + H(+) [RHEA:40327]
  1-octadecanoyl-2-(5Z,8Z,11Z,14Z-eicosatetraenoyl)-sn-glycerol + ATP = 1-octadecanoyl-2-(5Z,8Z,11Z,14Z-eicosatetraenoyl)-sn-glycero-3-phosphate + ADP + H(+) [RHEA:40323]
  a 1-O-alkyl-sn-glycerol + ATP = a 1-O-alkyl-sn-glycero-3-phosphate + ADP + H(+) [RHEA:16937]
  1-O-alkyl-2-acyl-sn-glycerol + ATP = 1-O-alkyl-2-acyl-sn-glycero-3-phosphate + ADP + H(+) [RHEA:44072]
  1-O-hexadecyl-sn-glycerol + ATP = 1-O-hexadecyl-sn-glycero-3-phosphate + ADP + H(+) [RHEA:41672]
  1-O-hexadecyl-2-acetyl-sn-glycerol + ATP = 1-O-hexadecyl-2-acetyl-sn-glycero-3-phosphate + ADP + H(+) [RHEA:41676]
Member: diacylglycerol kinase (ATP) (EC 2.7.1.107). Genes: Dgke (NOTPEN_R12796, A0A7K6ZKY2)
  a 1,2-diacyl-sn-glycerol + ATP = a 1,2-diacyl-sn-glycero-3-phosphate + ADP + H(+) [RHEA:10272]
  1,2-di-(9Z-octadecenoyl)-sn-glycerol + ATP = 1,2-di-(9Z-octadecenoyl)-sn-glycero-3-phosphate + ADP + H(+) [RHEA:40327]
  1-octadecanoyl-2-(9Z,12Z)-octadecadienoyl-sn-glycerol + ATP = 1-octadecanoyl-2-(9Z,12Z-octadecadienoyl)-sn-glycero-3-phosphate + ADP + H(+) [RHEA:40339]
  1-hexadecanoyl-2-(5Z,8Z,11Z,14Z-eicosatetraenoyl)-sn-glycerol + ATP = 1-hexadecanoyl-2-(5Z,8Z,11Z,14Z-eicosatetraenoyl)-sn-glycero-3-phosphate + ADP + H(+) [RHEA:40335]
  1,2-di-(5Z,8Z,11Z,14Z)-eicosatetraenoyl-sn-glycerol + ATP = 1,2-di-(5Z,8Z,11Z,14Z)-eicosatetraenoyl-sn-glycero-3-phosphate + ADP + H(+) [RHEA:40351]
  1-eicosanoyl-2-(5Z,8Z,11Z,14Z)-eicosatetraenoyl-sn-glycerol + ATP = 1-eicosanoyl-2-(5Z,8Z,11Z,14Z)-eicosatetraenoyl-sn-glycero-3-phosphate + ADP + H(+) [RHEA:40331]
  1,2-di-(9Z,12Z-octadecadienoyl)-sn-glycerol + ATP = 1,2-di-(9Z,12Z-octadecadienoyl)-sn-glycero-3-phosphate + ADP + H(+) [RHEA:40355]
Member: diacylglycerol kinase (ATP) (EC 2.7.1.107). Genes: Dgkh (NOTPEN_R04865, A0A7K6ZHT0), Dgkd_1 (NOTPEN_R08699, A0A7K6ZY92)
  1,2-di-(9Z-octadecenoyl)-sn-glycerol + ATP = 1,2-di-(9Z-octadecenoyl)-sn-glycero-3-phosphate + ADP + H(+) [RHEA:40327]
  a 1,2-diacyl-sn-glycerol + ATP = a 1,2-diacyl-sn-glycero-3-phosphate + ADP + H(+) [RHEA:10272]
Member: diacylglycerol kinase (ATP) (EC 2.7.1.107). Genes: Dgkb_0 (NOTPEN_R10387, A0A7K6ZIC3), Dgkb_1 (NOTPEN_R01799, A0A7K7A034)
  1,2-di-(9Z-octadecenoyl)-sn-glycerol + ATP = 1,2-di-(9Z-octadecenoyl)-sn-glycero-3-phosphate + ADP + H(+) [RHEA:40327]
  a 1,2-diacyl-sn-glycerol + ATP = a 1,2-diacyl-sn-glycero-3-phosphate + ADP + H(+) [RHEA:10272]
  1-octadecanoyl-2-(5Z,8Z,11Z,14Z-eicosatetraenoyl)-sn-glycerol + ATP = 1-octadecanoyl-2-(5Z,8Z,11Z,14Z-eicosatetraenoyl)-sn-glycero-3-phosphate + ADP + H(+) [RHEA:40323]
  1,2-didecanoyl-sn-glycerol + ATP = 1,2-didecanoyl-sn-glycero-3-phosphate + ADP + H(+) [RHEA:43428]
Member: diacylglycerol kinase (ATP) (EC 2.7.1.107); acylglycerol kinase (EC 2.7.1.94); ceramide kinase (EC 2.7.1.138). Genes: Agk (NOTPEN_R10423, A0A7K6ZNP5)
  1,2-di-(9Z-octadecenoyl)-sn-glycerol + ATP = 1,2-di-(9Z-octadecenoyl)-sn-glycero-3-phosphate + ADP + H(+) [RHEA:40327]
  a 1,2-diacyl-sn-glycerol + ATP = a 1,2-diacyl-sn-glycero-3-phosphate + ADP + H(+) [RHEA:10272]
  1-(9Z-octadecenoyl)-sn-glycerol + ATP = 1-(9Z-octadecenoyl)-sn-glycero-3-phosphate + ADP + H(+) [RHEA:41079]
  a monoacylglycerol + ATP = a monoacyl-sn-glycero-3-phosphate + ADP + H(+) [RHEA:19293]
  1-hexadecanoyl-sn-glycerol + ATP = 1-hexadecanoyl-sn-glycero-3-phosphate + ADP + H(+) [RHEA:43308]
  N-(hexanoyl)sphing-4-enine + ATP = N-hexanoylsphing-4-enine 1-phosphate + ADP + H(+) [RHEA:43312]
  2-(5Z,8Z,11Z,14Z-eicosatetraenoyl)-glycerol + ATP = 2-(5Z,8Z,11Z,14Z-eicosatetraenoyl)-sn-glycero-3-phosphate + ADP + H(+) [RHEA:43316]
  a 2-acylglycerol + ATP = a 2-acyl-sn-glycerol 3-phosphate + ADP + H(+) [RHEA:39847]
  an N-acylsphing-4-enine + ATP = an N-acylsphing-4-enine 1-phosphate + ADP + H(+) [RHEA:17929]
  a 1-acyl-sn-glycerol + ATP = a 1-acyl-sn-glycero-3-phosphate + ADP + H(+) [RHEA:33747]
  1-(5Z,8Z,11Z,14Z-eicosatetraenoyl)-sn-glycerol + ATP = 1-(5Z,8Z,11Z,14Z-eicosatetraenoyl)-sn-glycero-3-phosphate + ADP + H(+) [RHEA:43328]
